Fatty acid elongation in Devosia sp. H5989
Subsystem of KBase model GCF_001185205.1, a genome-scale metabolic model of Devosia sp. H5989. It holds 17 reactions and 5 genes.
The model file names no subsystems; reactions are grouped by the subsystem or pathway that their identifiers have in BiGG, VMH, KEGG or MetaCyc, so a group may be only a fragment of its pathway.

1. (S)-3-Hydroxyhexadecanoyl-CoA:NAD+ oxidoreductase (rxn03239_c0), EC 1.1.1.211, 1.1.1.35
   NAD + (S)-3-Hydroxyhexadecanoyl-CoA <=> NADH + H+ + 3-Oxopalmitoyl-CoA  (cytosol)
   Genes: XM25_RS14530

2. myristoyl-CoA:acetylCoA C-myristoyltransferase (rxn02804_c0), EC 2.3.1.155, 2.3.1.16
   Acetyl-CoA + Myristoyl-CoA <=> CoA + 3-Oxopalmitoyl-CoA  (cytosol)
   Genes: XM25_RS14525 and XM25_RS08360

3. Hexanoyl-CoA:acetyl-CoA C-acyltransferase (rxn03248_c0), EC 2.3.1.16
   Acetyl-CoA + Hexanoyl-CoA <=> CoA + 3-Oxooctanoyl-CoA  (cytosol)
   Genes: XM25_RS14525 and XM25_RS08360

4. (S)-Hydroxyoctanoyl-CoA:NAD+ oxidoreductase (rxn03246_c0), EC 1.1.1.211, 1.1.1.35
   NAD + (S)-Hydroxyoctanoyl-CoA <=> NADH + H+ + 3-Oxooctanoyl-CoA  (cytosol)
   Genes: XM25_RS14530

5. (S)-Hydroxydecanoyl-CoA hydro-lyase (rxn03245_c0), EC 4.2.1.17, 4.2.1.74
   (S)-Hydroxydecanoyl-CoA <=> H2O + (2E)-Decenoyl-CoA  (cytosol)
   Genes: XM25_RS14530 and XM25_RS21080

6. (S)-3-Hydroxydodecanoyl-CoA hydro-lyase (rxn02911_c0), EC 4.2.1.17, 4.2.1.74
   (S)-3-Hydroxydodecanoyl-CoA <=> H2O + (2E)-Dodecenoyl-CoA  (cytosol)
   Genes: XM25_RS14530 and XM25_RS21080

7. (S)-3-Hydroxytetradecanoyl-CoA:NAD+ oxidoreductase (rxn06777_c0), EC 1.1.1.211, 1.1.1.35
   NAD + (S)-3-Hydroxytetradecanoyl-CoA <=> NADH + H+ + 3-Oxotetradecanoyl-CoA  (cytosol)
   Genes: XM25_RS14530

8. Lauroyl-CoA:acetyl-CoA C-acyltransferase (rxn06510_c0), EC 2.3.1.16
   Acetyl-CoA + Lauroyl-CoA <=> CoA + 3-Oxotetradecanoyl-CoA  (cytosol)
   Genes: XM25_RS14525 and XM25_RS08360

9. (S)-3-Hydroxyhexadecanoyl-CoA hydro-lyase (rxn03240_c0), EC 4.2.1.17, 4.2.1.74
   (S)-3-Hydroxyhexadecanoyl-CoA <=> H2O + (2E)-Hexadecenoyl-CoA  (cytosol)
   Genes: XM25_RS21080 and XM25_RS14530

10. (S)-Hydroxydecanoyl-CoA:NAD+ oxidoreductase (rxn03244_c0), EC 1.1.1.211, 1.1.1.35
   NAD + (S)-Hydroxydecanoyl-CoA <=> NADH + H+ + 3-Oxodecanoyl-CoA  (cytosol)
   Genes: XM25_RS14530

11. Octanoyl-CoA:acetyl-CoA C-acyltransferase (rxn02680_c0), EC 2.3.1.16
   Acetyl-CoA + Octanoyl-CoA <=> CoA + 3-Oxodecanoyl-CoA  (cytosol)
   Genes: XM25_RS14525 and XM25_RS08360

12. (S)-Hydroxyoctanoyl-CoA hydro-lyase (rxn03247_c0), EC 4.2.1.17, 4.2.1.74
   (S)-Hydroxyoctanoyl-CoA <=> H2O + (2E)-Octenoyl-CoA  (cytosol)
   Genes: XM25_RS14530 and XM25_RS21080

13. Decanoyl-CoA:acetyl-CoA C-acyltransferase (rxn03243_c0), EC 2.3.1.16
   Acetyl-CoA + Decanoyl-CoA <=> CoA + 3-Oxododecanoyl-CoA  (cytosol)
   Genes: XM25_RS14525 and XM25_RS08360

14. (S)-3-Hydroxydodecanoyl-CoA:NAD+ oxidoreductase (rxn03242_c0), EC 1.1.1.211, 1.1.1.35
   NAD + (S)-3-Hydroxydodecanoyl-CoA <=> NADH + H+ + 3-Oxododecanoyl-CoA  (cytosol)
   Genes: XM25_RS14530

15. (S)-Hydroxyhexanoyl-CoA:NAD+ oxidoreductase (rxn03249_c0), EC 1.1.1.211, 1.1.1.35
   NAD + (S)-Hydroxyhexanoyl-CoA <=> NADH + H+ + 3-Oxohexanoyl-CoA  (cytosol)
   Genes: XM25_RS14530

16. butanoyl-CoA:acetyl-CoA C-butanoyltransferase (rxn00874_c0), EC 2.3.1.16, 2.3.1.9
   Acetyl-CoA + Butyryl-CoA <=> CoA + 3-Oxohexanoyl-CoA  (cytosol)
   Genes: (XM25_RS14525 and XM25_RS08360) or (XM25_RS14525 and XM25_RS06515 and XM25_RS08360)

17. (S)-3-Hydroxytetradecanoyl-CoA hydro-lyase (rxn03241_c0), EC 4.2.1.17, 4.2.1.74
   (S)-3-Hydroxytetradecanoyl-CoA <=> H2O + (2E)-Tetradecenoyl-CoA  (cytosol)
   Genes: XM25_RS21080 and XM25_RS14530

Genes: XM25_RS14530, XM25_RS14525, XM25_RS08360, XM25_RS21080, XM25_RS06515